730.57 (emmamglass/PATHGENN): Methane metabolism
Organism: Pseudactinobacillus ducreyi
7 reactions and 7 genes.
The model file names no subsystems; reactions are grouped by the subsystem or pathway that their identifiers have in BiGG, VMH, KEGG or MetaCyc, so a group may be only a fragment of its pathway.
Gene identifiers with a prefix, such as mhz:Metho_1043, appear to be sequence matches in KEGG and can belong to other species.

- CoM-S-S-CoB + Dihydromethanophenazine <-> HTP + Methanophenazine + CoM in the cytosol. Coenzyme B:coenzyme M:methanophenazine oxidoreductase (EC 1.8.98.1), encoded by mhz:Metho_1043.
- Coenzyme F420 + ATP + L-Glutamate -> 5-O-({[(2S)-1-{[(1S)-1-carboxylato-4-{[(1S)-1-carboxylato-4-{[(1S)-1,3-dicarboxylatopropyl]amino}-4-oxobutyl]amino}-4-oxobutyl]amino}-1-oxopropan-2-yl]oxy}phosphinato)-1-deoxy-1-(8-hydroxy-2,4-dioxo-2H-pyrimido[4,5-b]quinolin-3-id-10(4H)-yl)-D-ribitol + ADP + Phosphate + H+ in the cytosol. L-glutamate:coenzyme gamma-F420-2 (ADP-forming) (EC 6.3.2.32), encoded by fpl:Ferp_2172.
- Glycerone-phosphate + Glyceraldehyde3-phosphate <-> D-fructose-1,6-bisphosphate in the cytosol. Fructose-Bisphosphate Aldolase, Putative (EC 4.1.2.13), encoded by hdu:HD_0864.
- ATP + D-fructose-6-phosphate <-> D-fructose-1,6-bisphosphate + ADP + H+ in the cytosol. Phosphofructokinase (EC 2.7.1.11), encoded by hdu:HD_0465.
- H2O + D-fructose-1,6-bisphosphate <-> Phosphate + D-fructose-6-phosphate in the cytosol. Fructose-1,6-Bisphosphatase, Putative / D-Fructose-1,6-Bisphosphate 1-Phosphohydrolase, Putative / Fbpase, Putative (EC 3.1.3.11), encoded by hdu:HD_0702.
- Formylmethanofuran + H2O <-> Methanofuran + Formate in the cytosol. rxn07849 (EC 1.2.99.5), encoded by aar:Acear_0784.
- NADP + Formate -> NADPH + CO2 in the cytosol. Formate dehydrogenase (NADP+) (EC 1.17.1.10, 1.2.1.43), encoded by dal:Dalk_2596.